CNTROB: predicted functional interactions
Reactome functional interaction network. Organism: Homo sapiens.

- CNTROB has a predicted functional interaction (classifier score) with CEP135 (0.94), CEP152 (0.92), CEP192 (0.89), NEDD1 (0.93), SASS6 (0.96).